Pentose phosphate pathway in Cuneatibacter caecimuris

Class: Carbohydrate degradation. Proteins placed by automatic annotation (unreviewed entries).

Sub-pathway: D-glyceraldehyde 3-phosphate and beta-D-fructose 6-phosphate from D-ribose 5-phosphate and D-xylulose 5-phosphate (non-oxidative stage)
Step 2 of 3: transaldolase (EC 2.2.1.2). Genes: tal (EV209_0755, A0A4Q7PP61)
  D-sedoheptulose 7-phosphate + D-glyceraldehyde 3-phosphate = D-erythrose 4-phosphate + beta-D-fructose 6-phosphate [RHEA:17053]
